676751996 targets
Sisymbrium irio, PlantRegMap

Method: promoter motif matches that lie in conserved elements or pass the FunTFBS conservation filter

Targets with a functional binding site (FunTFBS) (329):
676763366, 676738210, 676729418, 676768784, 676733602, 676751840, 676763902, 676737334, 676747960, 676791434, 676762328, 676721248, 676713124, 676741116, 676718244, 676752274, 676754944, 676758304, 676751940, 676764992, 676783438, 676746744, 676766166, 676781520, 676744152,
676771584, 676726648, 676771800, 676786114, 676761438, 676725836, 676749060, 676764880, 676741110, 676714378, 676762456, 676716372, 676734594, 676710942, 676728954, 676785652, 676760592, 676754494, 676732796, 676735760, 676786912, 676735718, 676743744, 676727920, 676747962,
676775988, 676717926, 676734916, 676718914, 676713134, 676767206, 676727032, 676716468, 676717136, 676725874, 676713320, 676760068, 676760884, 676745460, 676778018, 676735950, 676735716, 676749572, 676737380, 676760564, 676740356, 676779998, 676751984, 676741138, 676757752,
676729752, 676785718, 676734736, 676754416, 676733620, 676718334, 676708934, 676733586, 676749802, 676748394, 676783852, 676781612, 676730934, 676789284, 676760600, 676717600, 676759128, 676767970, 676760694, 676784958, 676749862, 676751498, 676744592, 676753370, 676711988,
676766736, 676742858, 676743840, 676710104, 676727350, 676746670, 676713102, 676735164, 676710034, 676763670, 676721060, 676721412, 676754028, 676713706, 676780130, 676730730, 676725628, 676753294, 676780000, 676789334, 676725740, 676721416, 676783690, 676715034, 676727438,
676755888, 676738032, 676755238, 676756076, 676745700, 676777046, 676721206, 676752272, 676759316, 676729486, 676765110, 676725946, 676766260, 676724640, 676750590, 676792822, 676710960, 676723518, 676762332, 676762716, 676741146, 676788910, 676782538, 676781618, 676779404,
676743256, 676762198, 676722662, 676776974, 676727612, 676717802, 676748576, 676783370, 676733486, 676785480, 676787934, 676764990, 676735772, 676764356, 676743258, 676775990, 676734912, 676719686, 676780986, 676731440, 676788924, 676759152, 676744916, 676786102, 676728516,
676754792, 676757294, 676709582, 676731052, 676779370, 676781614, 676725534, 676772204, 676755810, 676728578, 676731406, 676755066, 676709960, 676709832, 676749422, 676714440, 676728306, 676724524, 676726052, 676752308, 676731408, 676754696, 676772282, 676779860, 676763478,
676708806, 676794148, 676762656, 676762312, 676726782, 676789538, 676757670, 676781334, 676733700, 676716678, 676756080, 676731054, 676780876, 676755478, 676731384, 676775008, 676741686, 676735108, 676757528, 676734362, 676720996, 676739820, 676713034, 676780742, 676753220,
676775916, 676759230, 676741634, 676716918, 676720700, 676732658, 676753668, 676794094, 676755240, 676770552, 676788966, 676755166, 676755996, 676713732, 676749248, 676758510, 676792630, 676723204, 676784684, 676786202, 676777696, 676760624, 676715990, 676791354, 676781326,
676781146, 676749602, 676721792, 676752288, 676727610, 676726932, 676709246, 676762986, 676716046, 676776098, 676723152, 676760292, 676730938, 676754700, 676794882, 676788446, 676719094, 676759318, 676742516, 676727456, 676723658, 676758302, 676776700, 676742996, 676761434,
676770048, 676772200, 676734498, 676777544, 676710726, 676752306, 676787932, 676766154, 676768582, 676734652, 676725532, 676747274, 676760890, 676727890, 676721750, 676771390, 676732656, 676715948, 676713726, 676716606, 676782544, 676792250, 676782206, 676732654, 676780482,
676726954, 676720536, 676792658, 676737886, 676732420, 676717132, 676767204, 676710032, 676758486, 676753324, 676782376, 676713602, 676751494, 676716610, 676789092, 676748384, 676752766, 676786208, 676715242, 676732106, 676751882, 676735960, 676735948, 676786112, 676759700,
676749910, 676714376, 676721038, 676792918

Targets with a motif in a conserved element (533):
676781996, 676733598, 676764362, 676789950, 676717850, 676729710, 676757714, 676766912, 676754164, 676724546, 676712670, 676757290, 676746488, 676729920, 676740340, 676755980, 676784586, 676730766, 676708890, 676726976, 676779736, 676792906, 676764384, 676795028, 676777496,
676778810, 676754804, 676752722, 676767818, 676782488, 676751788, 676751330, 676761950, 676767328, 676714226, 676751650, 676755882, 676710666, 676714820, 676793290, 676735592, 676739638, 676727226, 676781354, 676744600, 676777706, 676745794, 676751310, 676749356, 676755098,
676733662, 676731364, 676775852, 676789144, 676713182, 676789382, 676718148, 676785606, 676759560, 676711002, 676715670, 676747084, 676718002, 676762548, 676731414, 676739366, 676735186, 676785268, 676727228, 676765020, 676725372, 676708844, 676718210, 676722392, 676724160,
676749560, 676727446, 676742976, 676789952, 676759140, 676744994, 676725618, 676774824, 676714952, 676720706, 676742522, 676725412, 676743158, 676771590, 676742780, 676786232, 676746088, 676742922, 676792994, 676789996, 676745708, 676742816, 676730270, 676735886, 676739958,
676766086, 676778890, 676782922, 676788102, 676710878, 676748918, 676759538, 676755242, 676747200, 676726930, 676784092, 676766492, 676735082, 676788232, 676714166, 676726802, 676766946, 676734732, 676783498, 676756148, 676780718, 676774554, 676771768, 676766864, 676789282,
676782464, 676718960, 676764430, 676709726, 676717522, 676723684, 676720814, 676714906, 676731180, 676780454, 676779290, 676749832, 676760538, 676709894, 676758182, 676786468, 676715470, 676723122, 676788126, 676750636, 676776184, 676782618, 676764380, 676708634, 676745440,
676757574, 676737662, 676721788, 676730950, 676734890, 676750028, 676786054, 676740490, 676710866, 676750068, 676730948, 676753622, 676776790, 676744660, 676734932, 676765208, 676742350, 676709118, 676753482, 676752876, 676709646, 676746750, 676720870, 676785970, 676727176,
676787974, 676736444, 676779480, 676743564, 676788984, 676755188, 676741406, 676762630, 676720876, 676714848, 676752284, 676772494, 676753480, 676790018, 676756002, 676738054, 676765010, 676755982, 676794642, 676707856, 676742962, 676754086, 676732742, 676794236, 676769038,
676792056, 676734796, 676738184, 676772872, 676716432, 676752552, 676759322, 676718164, 676728996, 676724282, 676781920, 676776548, 676747736, 676759784, 676784584, 676789054, 676738198, 676782444, 676741360, 676778294, 676732116, 676767418, 676749470, 676734028, 676788082,
676709588, 676766112, 676765116, 676710374, 676787900, 676733138, 676745790, 676723676, 676771750, 676768512, 676761402, 676720360, 676737422, 676760626, 676778022, 676773498, 676758158, 676750320, 676749654, 676732798, 676754962, 676779360, 676757084, 676726004, 676728774,
676725920, 676751110, 676789326, 676760930, 676782920, 676765106, 676743778, 676752760, 676744392, 676741414, 676763704, 676726490, 676746064, 676711410, 676782620, 676737344, 676786376, 676730064, 676744394, 676743856, 676766020, 676729346, 676736156, 676787796, 676787892,
676766186, 676749364, 676744090, 676753194, 676736916, 676750324, 676716512, 676780904, 676780800, 676742502, 676709834, 676727204, 676780724, 676765334, 676766494, 676761140, 676782166, 676779288, 676755910, 676760528, 676735478, 676757388, 676738462, 676789478, 676759516,
676715888, 676785266, 676758508, 676769426, 676759240, 676718166, 676788782, 676751808, 676781730, 676793434, 676746528, 676779102, 676736128, 676752238, 676774288, 676772000, 676781016, 676722666, 676724486, 676723168, 676758362, 676723614, 676721916, 676778850, 676786288,
676715436, 676749906, 676727156, 676753516, 676776168, 676752014, 676755702, 676709498, 676764912, 676740272, 676738826, 676715886, 676736764, 676766224, 676727100, 676775076, 676790220, 676734724, 676723510, 676739442, 676755684, 676742376, 676788034, 676737590, 676766292,
676782016, 676765766, 676781590, 676784136, 676752360, 676789300, 676759664, 676751166, 676768122, 676752752, 676713430, 676708616, 676722700, 676730418, 676722190, 676788932, 676757434, 676737718, 676735138, 676790218, 676713564, 676720212, 676740142, 676720664, 676789122,
676748318, 676709390, 676714356, 676788194, 676759200, 676718952, 676717762, 676749172, 676715078, 676760628, 676782902, 676748828, 676779744, 676775224, 676787798, 676792632, 676719304, 676782156, 676751956, 676769010, 676708172, 676750610, 676742782, 676729274, 676729886,
676775574, 676710616, 676734324, 676738186, 676781924, 676754710, 676723344, 676775322, 676735602, 676714692, 676775226, 676788172, 676748098, 676729212, 676754388, 676766420, 676752732, 676744018, 676761490, 676725578, 676710982, 676780764, 676752486, 676767568, 676715048,
676739584, 676791004, 676743296, 676723290, 676770188, 676751830, 676708864, 676756572, 676762730, 676708084, 676717998, 676743276, 676780118, 676756574, 676786678, 676788100, 676780844, 676760654, 676786214, 676780960, 676728486, 676765658, 676717988, 676752036, 676752222,
676754708, 676786086, 676760182, 676767432, 676719192, 676775940, 676752400, 676790596, 676742952, 676747674, 676757678, 676779068, 676734738, 676782402, 676785682, 676776002, 676749512, 676713278, 676763974, 676718648, 676740874, 676789154, 676780958, 676713534, 676744632,
676728816, 676725080, 676721560, 676726060, 676726906, 676768970, 676711314, 676752414, 676788124, 676793492, 676745436, 676764998, 676726338, 676714486, 676733612, 676749162, 676733358, 676747460, 676728772, 676727394, 676759096, 676742358, 676778662, 676747956, 676714850,
676725564, 676779318, 676728402, 676773288, 676780138, 676763434, 676749450, 676754614, 676793432, 676730970, 676740916, 676742180, 676728490, 676737448, 676748792, 676734640, 676792582, 676765108, 676739308, 676757100, 676784608, 676749598, 676752660, 676774044, 676729794,
676749366, 676754964, 676777124, 676754808, 676749398, 676731084, 676782486, 676715378
